Pathway: Alanine, aspartate and glutamate metabolism - Cellulomonas wangsupingiae
KEGG pathway cwn00250
Organism: Cellulomonas wangsupingiae (Prokaryotes > Bacteria > Actinomycetota > Cellulomonas)
Derived from the reference map by orthology, which does not show that the pathway is active here.
Class: Metabolism > Amino acid metabolism

## GABA (gamma-Aminobutyrate) shunt (module M00027, partly present)
1) L-Glutamate => 4-Aminobutanoate. L-Glutamate <=> 4-Aminobutanoate + CO2 (R00261, EC 4.1.1.15). Catalysed by glutamate decarboxylase: NP075_15320, NP075_15335.
2) 4-Aminobutanoate <=> Succinate semialdehyde. Reaction R01648 or R10178. No gene is listed for this step.
3) Succinate semialdehyde => Succinate. Succinate semialdehyde + NAD+ + H2O <=> Succinate + NADH + H+ (R00713, EC 1.2.1.16). Catalysed by succinate-semialdehyde dehydrogenase / glutarate-semialdehyde dehydrogenase: NP075_07805, NP075_13430. Alternatively: Succinate semialdehyde + NADP+ + H2O <=> Succinate + NADPH + H+ (R00714, EC 1.2.1.16, 1.2.1.79). Catalysed by succinate-semialdehyde dehydrogenase / glutarate-semialdehyde dehydrogenase: NP075_07805, NP075_13430.

## Further reactions
L-Glutamate <=> Ammonia + 2-Oxoglutarate. L-Glutamate + NAD+ + H2O <=> 2-Oxoglutarate + Ammonia + NADH + H+ (R00243, EC 1.4.1.3). Catalysed by glutamate dehydrogenase (NAD(P)+): NP075_12570.
L-Glutamate <=> Ammonia + 2-Oxoglutarate. L-Glutamate + NADP+ + H2O <=> 2-Oxoglutarate + Ammonia + NADPH + H+ (R00248, EC 1.4.1.13, 1.4.1.3, 1.4.1.4). Catalysed by glutamate dehydrogenase (NAD(P)+): NP075_12570; glutamate dehydrogenase (NADP+): gdhA (NP075_15195); glutamate synthase (NADPH) large chain: gltB (NP075_10380); glutamate synthase (NADPH) small chain: NP075_10375.
L-Glutamine + 2-Oxoglutarate => L-Glutamate. 2 L-Glutamate + NADP+ <=> L-Glutamine + 2-Oxoglutarate + NADPH + H+ (R00114, EC 1.4.1.13). Catalysed by glutamate synthase (NADPH) large chain: gltB; glutamate synthase (NADPH) small chain: NP075_10375.
L-Glutamate => L-Glutamine. ATP + L-Glutamate + Ammonia <=> ADP + Orthophosphate + L-Glutamine (R00253, EC 6.3.1.2). Catalysed by glutamine synthetase: glnA (NP075_11130), glnA (NP075_11160).
L-Glutamine => Ammonia + L-Glutamate. L-Glutamine + H2O <=> L-Glutamate + Ammonia (R00256, EC 3.5.1.2, 6.3.5.5). Catalysed by carbamoyl-phosphate synthase large subunit: carB (NP075_09640); carbamoyl-phosphate synthase small subunit: carA (NP075_09635); phosphoribosylformylglycinamidine synthase subunit PurQ / glutaminase: purQ (NP075_15490).
L-Glutamine => Carbamoyl phosphate. 2 ATP + L-Glutamine + HCO3- + H2O <=> 2 ADP + Orthophosphate + L-Glutamate + Carbamoyl phosphate (R00575, EC 6.3.5.5). Catalysed by carbamoyl-phosphate synthase large subunit: carB; carbamoyl-phosphate synthase small subunit: carA.
L-Glutamine => D-Glucosamine 6-phosphate. L-Glutamine + D-Fructose 6-phosphate <=> L-Glutamate + D-Glucosamine 6-phosphate (R00768, EC 2.6.1.16). Catalysed by glutamine---fructose-6-phosphate transaminase (isomerizing): glmS (NP075_13595).
L-Glutamine => 5-Phosphoribosylamine. 5-Phosphoribosylamine + Diphosphate + L-Glutamate <=> L-Glutamine + 5-Phospho-alpha-D-ribose 1-diphosphate + H2O (R01072, EC 2.4.2.14). Catalysed by amidophosphoribosyltransferase: purF (NP075_15160).
(S)-1-Pyrroline-5-carboxylate <=> L-Glutamate. (S)-1-Pyrroline-5-carboxylate + NAD+ + 2 H2O <=> L-Glutamate + NADH + H+ (R00707, EC 1.2.1.88). Catalysed by RHH-type transcriptional regulator, proline utilization regulon repressor / proline dehydrogenase / delta 1-pyrroline-5-carboxylate dehydrogenase: NP075_12805.
(S)-1-Pyrroline-5-carboxylate <=> L-Glutamate. (S)-1-Pyrroline-5-carboxylate + NADP+ + 2 H2O <=> L-Glutamate + NADPH + H+ (R00708, EC 1.2.1.88). Catalysed by RHH-type transcriptional regulator, proline utilization regulon repressor / proline dehydrogenase / delta 1-pyrroline-5-carboxylate dehydrogenase: NP075_12805.
L-Alanine <=> Pyruvate. L-Alanine + 2-Oxoglutarate <=> Pyruvate + L-Glutamate (R00258, EC 2.6.1.2). Catalysed by alanine-synthesizing transaminase: NP075_03765.
Pyruvate => L-Alanine. L-Alanine + NAD+ + H2O <=> Pyruvate + Ammonia + NADH + H+ (R00396, EC 1.4.1.1). Catalysed by alanine dehydrogenase: ald (NP075_10560).
L-Aspartate <=> Oxaloacetate. L-Aspartate + 2-Oxoglutarate <=> Oxaloacetate + L-Glutamate (R00355, EC 2.6.1.1). Catalysed by aspartate aminotransferase: NP075_13940.
L-Aspartate => Oxaloacetate. L-Aspartate + H2O + Oxygen <=> Oxaloacetate + Ammonia + Hydrogen peroxide (R00357, EC 1.4.3.16). Catalysed by L-aspartate oxidase: NP075_03235.
L-Aspartate <=> D-Aspartate (R00491, EC 5.1.1.13). Catalysed by aspartate racemase: NP075_08965.
L-Aspartate => N6-(1,2-Dicarboxyethyl)-AMP. GTP + IMP + L-Aspartate <=> GDP + Orthophosphate + N6-(1,2-Dicarboxyethyl)-AMP (R01135, EC 6.3.4.4). Catalysed by adenylosuccinate synthase: NP075_15535.
N6-(1,2-Dicarboxyethyl)-AMP => Fumarate. N6-(1,2-Dicarboxyethyl)-AMP <=> Fumarate + AMP (R01083, EC 4.3.2.2). Catalysed by adenylosuccinate lyase: purB (NP075_17890).
L-Aspartate => N-Carbamoyl-L-aspartate. Carbamoyl phosphate + L-Aspartate <=> Orthophosphate + N-Carbamoyl-L-aspartate (R01397, EC 2.1.3.2). Catalysed by aspartate carbamoyltransferase catalytic subunit: NP075_09620.
L-Aspartate => N-(L-Arginino)succinate. ATP + L-Citrulline + L-Aspartate <=> AMP + Diphosphate + N-(L-Arginino)succinate (R01954, EC 6.3.4.5). Catalysed by argininosuccinate synthase: NP075_08410.
N-(L-Arginino)succinate => Fumarate. N-(L-Arginino)succinate <=> Fumarate + L-Arginine (R01086, EC 4.3.2.1). Catalysed by argininosuccinate lyase: argH (NP075_08415).
